Gut microbiome atlas model msp_1640: genome-scale metabolic model of unclassified Bacteroidales [Alistipes] sp. CAG:831 (metagenomic species pangenome msp_1640)
An automatically built model of a metagenomic species pangenome from the Human Gut Microbiome Atlas. It has no gene rules.

The model has 1102 reactions, 1132 metabolites and 0 genes. Metabolites by compartment: cytosol 1003, boundary 128, extracellularC 1.
The model file names no subsystems; reactions are grouped by the subsystem or pathway that their identifiers have in BiGG, VMH, KEGG or MetaCyc, so a group may be only a fragment of its pathway.

Subsystems (reactions, genes):
- Reactions with no subsystem: 308, 0
- Transport: 140, 0
- Exchange and demand reactions: 122, 0
- Purine metabolism: 43, 0
- Pyrimidine metabolism: 35, 0
- Fatty acid biosynthesis: 18, 0
- Arginine and proline metabolism: 16, 0
- Porphyrin and chlorophyll metabolism: 15, 0
- Cysteine and methionine metabolism: 15, 0
- Galactose metabolism: 14, 0
- Terpenoid backbone biosynthesis: 14, 0
- Glycine, serine and threonine metabolism: 13, 0
- Ubiquinone and other terpenoid-quinone biosynthesis: 13, 0
- Alanine, aspartate and glutamate metabolism: 12, 0
- One carbon pool by folate: 12, 0
- Glycolysis / Gluconeogenesis: 11, 0
- Nicotinate and nicotinamide metabolism: 10, 0
- Thiamine metabolism: 10, 0
- Amino sugar and nucleotide sugar metabolism: 9, 0
- Starch and sucrose metabolism: 9, 0
- Riboflavin metabolism: 9, 0
- Glycerophospholipid metabolism: 9, 0
- Fatty Acid Degradation: 9, 0
- Lysine biosynthesis: 9, 0
- Butanoate metabolism: 8, 0
- Valine, leucine and isoleucine biosynthesis: 8, 0
- Aminoacyl-tRNA biosynthesis: 8, 0
- Pantothenate and CoA biosynthesis: 7, 0
- Pentose phosphate pathway: 7, 0
- Glycerolipid metabolism: 7, 0
- Phenylalanine, tyrosine and tryptophan biosynthesis: 7, 0
- Steroid hormone biosynthesis: 7, 0
- Peptidoglycan biosynthesis: 7, 0
- Drug metabolism - other enzymes: 7, 0
- Citrate cycle (TCA cycle): 6, 0
- Benzoate degradation: 6, 0
- Glutathione metabolism: 5, 0
- Fructose and mannose metabolism: 5, 0
- Streptomycin biosynthesis: 5, 0
- Phenylpropanoid biosynthesis: 5, 0
- Lipopolysaccharide biosynthesis: 5, 0
- Nitrogen metabolism: 4, 0
- D-Glutamine and D-glutamate metabolism: 4, 0
- Lysine degradation: 4, 0
- Glyoxylate and dicarboxylate metabolism: 4, 0
- Tryptophan metabolism: 4, 0
- Phenylalanine metabolism: 4, 0
- Valine, leucine and isoleucine degradation: 4, 0
- Propanoate metabolism: 4, 0
- Histidine metabolism: 4, 0
- Primary bile acid biosynthesis: 4, 0
- Sphingolipid metabolism: 4, 0
- Taurine and hypotaurine metabolism: 3, 0
- Sulfur metabolism: 3, 0
- Methane metabolism: 3, 0
- Aminobenzoate degradation: 3, 0
- Inositol phosphate metabolism: 3, 0
- alpha-Linolenic acid metabolism: 3, 0
- Nitrotoluene degradation: 3, 0
- Vitamin B6 metabolism: 2, 0
- Pyruvate metabolism: 2, 0
- D-Alanine metabolism: 2, 0
- Carbon fixation in photosynthetic organisms: 2, 0
- Biotin metabolism: 2, 0
- Folate biosynthesis: 2, 0
- Tyrosine metabolism: 2, 0
- Butirosin and neomycin biosynthesis: 2, 0
- adenosylcobalamin biosynthesis II (aerobic): 2, 0
- Lipoic acid metabolism: 2, 0
- Tropane, piperidine and pyridine alkaloid biosynthesis: 1, 0
- superoxide radicals degradation: 1, 0
- Pentose and glucuronate interconversions: 1, 0
- glucose and glucose-1-phosphate degradation: 1, 0
- S-methyl-5-thio-alpha-D-ribose 1-phosphate degradation II: 1, 0
- beta-Alanine metabolism: 1, 0
- Toluene degradation: 1, 0
- Synthesis and degradation of ketone bodies: 1, 0
- sedoheptulose bisphosphate bypass: 1, 0
- homospermidine biosynthesis: 1, 0
- L-lysine biosynthesis I: 1, 0
- superpathway of seleno-compound metabolism: 1, 0
- D-Arginine and D-ornithine metabolism: 1, 0
- lactose degradation II: 1, 0
- Selenocompound metabolism: 1, 0
- Biosynthesis of ansamycins: 1, 0
- Caprolactam degradation: 1, 0
- long-chain fatty acid activation: 1, 0
- N-Glycan biosynthesis: 1, 0
- Ether lipid metabolism: 1, 0
- Glycosphingolipid biosynthesis - ganglio series: 1, 0
- Penicillin and cephalosporin biosynthesis: 1, 0
- UREA CYCLE: 1, 0
- Ascorbate and aldarate metabolism: 1, 0
- Biosynthesis of unsaturated fatty acids: 1, 0
- superpathway of fatty acid biosynthesis II (plant): 1, 0
- superpathway of branched chain amino acid biosynthesis: 1, 0
- superpathway of phospholipid biosynthesis I (bacteria): 1, 0
- Retinol metabolism: 1, 0
- ketogluconate metabolism: 1, 0
- ATP biosynthesis: 1, 0
- L-leucine degradation I: 1, 0

Biomass reaction Biomass_Bacteria: 54.613 H2O + 59.98 ATP + 0.001787 NAD + 4.5e-05 NADH + 0.000335 NADPH + 0.000112 NADP + 0.000168 CoA + 0.01128 NH3 + 0.000223 FAD + 0.000223 Pyridoxal phosphate + 0.000223 S-Adenosyl-L-methionine + 0.000279 Acetyl-CoA + 0.2557 L-Glutamate + 0.000223 Heme + 0.003008 Mn2+ + 0.5953 Glycine + 0.003008 Zn2+ + 0.4991 L-Alanine + 0.2091 GTP + 0.3334 L-Lysine + 0.2342 L-Aspartate + 0.000223 GSH + 0.00376 Sulfate + 0.2874 L-Arginine + 0.1298 CTP + 0.2557 L-Glutamine + 0.2097 L-Serine + 0.000223 TPP + 0.003008 Cu2+ + 0.1493 L-Methionine + 0.1401 UTP + 0.004512 Ca2+ + 0.05523 L-Tryptophan + 0.18 L-Phenylalanine + 0.134 L-Tyrosine + 3.1e-05 Malonyl-CoA + 9.8e-05 Succinyl-CoA + 0.08899 L-Cysteine + 0.000223 Tetrahydrofolate + 0.004512 Cl- + 0.4378 L-Leucine + 0.02481 dATP + 0.03327 Putrescine + 0.0921 L-Histidine + 0.000223 5-10-Methylenetetrahydrofolate + 0.2148 L-Proline + 0.2342 L-Asparagine + 0.003008 Co2+ + 0.4119 L-Valine + 0.2465 L-Threonine + 0.000223 10-Formyltetrahydrofolate + 0.000223 Chorismate + 0.000223 Riboflavin + 0.02561 dGTP + 0.007519 Mg + 0.006744 Spermidine + 0.2823 L-Isoleucine + 0.000223 5-Methyltetrahydrofolate + 0.02561 dCTP + 0.02481 TTP + 0.000223 Siroheme + 5.5e-05 Bactoprenyl diphosphate + 0.006767 Fe2+ + 0.006767 fe3 + 0.001345 two linked disacharide tripeptide murein units (uncrosslinked, middle of chain) + 0.000605 two disacharide linked murein units, tripeptide crosslinked tetrapeptide (A2pm->D-ala) (middle of chain) + 0.005381 two linked disacharide tetrapeptide murein units (uncrosslinked, middle of chain) + 0.005448 two disacharide linked murein units, tetrapeptide corsslinked tetrapeptide (A2pm->D-ala) (middle of chain) + 0.000673 three disacharide linked murein units (tetrapeptide crosslinked tetrapeptide (A2pm->D-ala) & tetrapeptide corsslinked tetrapeptide (A2pm->D-ala)) (middle of chain) => 59.81 ADP + 58.8062 Phosphate + 0.7498 PPi + 59.81 H+ + Biomass